A KEGG organism pathway
Organism: Lysobacter enzymogenes M497-1 (Prokaryotes > Bacteria > other Gammaproteobacteria > Lysobacter)
Genes are placed on KEGG's reference pathway by orthology. The organism may not use every step.

Reactions:
  Long-chain acyl-CoA + Primary alcohol => Wax ester. Long-chain acyl-CoA + Long-chain alcohol <=> CoA + Wax ester (R13459, EC 2.3.1.75). Catalysed by wax synthase / diacylglycerol O-acyltransferase: LEN_2403.
  Long-chain acyl-CoA => Long-chain alcohol. Long-chain acyl-CoA + 2 NADPH + 2 H+ <=> Long-chain alcohol + 2 NADP+ + CoA (R10104, EC 1.2.1.84). Catalysed by alcohol-forming fatty acyl-CoA reductase: LEN_2036.

Name of this pathway: Cutin, suberine and wax biosynthesis - Lysobacter enzymogenes M497-1
KEGG pathway lem00073
Class: Metabolism > Lipid metabolism
